# Phytohormone action > ethylene > perception and signal transduction > receptor regulatory factor (TRP1)

Organism: Asparagus officinalis
Source: MapMan bin assignment (PLAZA 5.0)

Genes assigned to this bin (1):
- evm.TU.AsparagusV1_08.3208.V1.1

Identifier: 11.5.2.3
Parent bin: Phytohormone action > ethylene > perception and signal transduction
